CTP biosynthesis via salvage pathway in Flavobacterium sediminis

Class: Pyrimidine metabolism. Proteins placed by automatic annotation (unreviewed entries).

Sub-pathway: CTP from cytidine
Step 1 of 3: uridine/cytidine kinase (EC 2.7.1.48). Genes: DI487_11090 (A0A2U8QWT5)
  cytidine + ATP = CMP + ADP + H(+) [RHEA:24674]
  uridine + ATP = UMP + ADP + H(+) [RHEA:16825]
